Organism: Nitrincola tapanii. Proteins placed by automatic annotation (unreviewed entries).

Other members. Genes: nirB (E1H14_01225, A0A5A9W6G4)

Pathway: nitrate reduction (assimilation) (nitrogen metabolism) in Nitrincola tapanii.
